Regulon: HB-7 targets
Species: Arabidopsis thaliana
Database: PlantRegMap
Transcription factor gene: AT2G46680

Targets from ChIP-seq or literature (1095):
5PTASE11, AAC2, AAC3, AAP7, ABCB26, ACP1, ACT11, ADF4, ADG1, ADR1-L1, ADT1, AGL65, AIG2L, ALB3, ALDH3F1, ALE2, ALF5, ALY3, ANT1, ANTR2, AO1, AOAT2, AOP1, APG3, APO3,
APRL7, ARAD1, ARASP, ARFA1E, ARO3, ARP2, ARPN, ASE1, AT1G01725, AT1G01730, AT1G02060, AT1G03022, AT1G03030, AT1G03210, AT1G03290, AT1G03340, AT1G03400, AT1G03560, AT1G03940, AT1G04340, AT1G04350, AT1G04590, AT1G04778, AT1G04985, AT1G05070,
AT1G05080, AT1G05400, AT1G05860, AT1G05910, AT1G05970, AT1G06320, AT1G06510, AT1G06980, AT1G07119, AT1G07160, AT1G07500, AT1G07840, AT1G08120, AT1G08220, AT1G09590, AT1G09690, AT1G09710, AT1G10417, AT1G10890, AT1G11410, AT1G11660, AT1G11785, AT1G12800, AT1G13520, AT1G13640,
AT1G14230, AT1G14450, AT1G14570, AT1G15230, AT1G15250, AT1G15260, AT1G15370, AT1G15530, AT1G15885, AT1G15930, AT1G15940, AT1G16080, AT1G16820, AT1G16825, AT1G17345, AT1G17850, AT1G17860, AT1G18415, AT1G18440, AT1G20270, AT1G20320, AT1G20490, AT1G20515, AT1G20816, AT1G20823,
AT1G21280, AT1G22030, AT1G23100, AT1G23201, AT1G24050, AT1G24530, AT1G25375, AT1G25460, AT1G26170, AT1G26330, AT1G26420, AT1G26470, AT1G26540, AT1G26620, AT1G27385, AT1G27480, AT1G28060, AT1G28160, AT1G28760, AT1G29025, AT1G29030, AT1G29179, AT1G29250, AT1G30680, AT1G30780,
AT1G31440, AT1G31750, AT1G32780, AT1G33265, AT1G33500, AT1G34640, AT1G35180, AT1G35330, AT1G35350, AT1G44030, AT1G44094, AT1G45015, AT1G48315, AT1G48430, AT1G49010, AT1G49220, AT1G49850, AT1G49975, AT1G49980, AT1G50000, AT1G50120, AT1G50750, AT1G51380, AT1G51530, AT1G52360,
AT1G52590, AT1G52600, AT1G52820, AT1G53163, AT1G53450, AT1G54220, AT1G54230, AT1G54355, AT1G54500, AT1G55140, AT1G55380, AT1G56345, AT1G56420, AT1G56540, AT1G58590, AT1G60630, AT1G60690, AT1G61370, AT1G61480, AT1G61750, AT1G62030, AT1G62150, AT1G63390, AT1G63400, AT1G63740,
AT1G65020, AT1G65510, AT1G66440, AT1G67105, AT1G67460, AT1G67470, AT1G68260, AT1G68340, AT1G69290, AT1G70350, AT1G70600, AT1G70950, AT1G71180, AT1G71530, AT1G72100, AT1G72250, AT1G72500, AT1G73050, AT1G73570, AT1G73710, AT1G74060, AT1G75600, AT1G75870, AT1G76210, AT1G76220,
AT1G77030, AT1G77480, AT1G77765, AT1G78172, AT1G78310, At1g78690p, AT1G78910, AT1G78930, AT1G78995, AT1G79600, AT1G80550, AT2G01410, AT2G01560, AT2G02160, AT2G02370, AT2G02680, AT2G02750, AT2G03550, AT2G04500, AT2G04570, AT2G05812, AT2G14660, AT2G15220, AT2G15630, AT2G17020,
AT2G17140, AT2G17580, AT2G18900, AT2G19410, AT2G19650, AT2G19930, AT2G19940, AT2G20142, AT2G20920, AT2G21210, AT2G21500, AT2G21640, AT2G21840, AT2G21850, AT2G22482, AT2G23300, AT2G23370, AT2G23820, AT2G25740, AT2G25950, AT2G27060, AT2G28480, AT2G30150, AT2G30460, AT2G30740,
AT2G30930, AT2G30945, AT2G31480, AT2G32200, AT2G33350, AT2G34355, AT2G34620, AT2G35040, AT2G35050, AT2G35140, AT2G35640, AT2G35738, AT2G36160, AT2G36220, AT2G36330, AT2G36350, AT2G36690, AT2G36950, AT2G37050, AT2G37190, AT2G37600, AT2G37690, AT2G37700, AT2G37950, AT2G38790,
AT2G38800, AT2G38830, AT2G39280, AT2G39500, AT2G40860, AT2G42110, AT2G42490, AT2G42510, AT2G42720, AT2G42750, AT2G43030, AT2G43180, AT2G43220, AT2G43500, AT2G43560, AT2G44380, AT2G44600, AT2G44640, AT2G44940, AT2G45030, AT2G45060, AT2G45590, AT2G46230, AT2G46290, AT2G46300,
AT2G47090, AT2G47630, AT3G01160, AT3G01345, AT3G01380, AT3G01570, AT3G01820, AT3G02370, AT3G02420, AT3G02760, AT3G03060, AT3G03130, AT3G03230, AT3G03240, AT3G03456, AT3G04230, AT3G04490, AT3G05130, AT3G05180, AT3G05510, AT3G06280, AT3G06530, AT3G06880, AT3G07000, AT3G07110,
AT3G07150, AT3G07590, AT3G07850, AT3G07860, AT3G07950, AT3G08505, AT3G08600, AT3G08610, AT3G08740, AT3G08840, AT3G08890, AT3G08930, AT3G09060, AT3G09430, AT3G09500, AT3G09730, AT3G11325, AT3G12290, AT3G12470, AT3G12870, AT3G12880, AT3G12910, AT3G13230, AT3G13420, AT3G13435,
AT3G13480, AT3G13610, AT3G13980, AT3G14380, AT3G14750, AT3G14860, AT3G15010, AT3G15460, AT3G15530, AT3G15610, AT3G16060, AT3G16750, AT3G16760, AT3G16990, AT3G17030, AT3G17350, AT3G17680, AT3G17740, AT3G18860, AT3G19360, AT3G19540, AT3G19740, AT3G20930, AT3G22700, AT3G23300,
AT3G23633, AT3G24670, AT3G26470, AT3G26550, AT3G27865, AT3G28200, AT3G29000, AT3G29580, AT3G29630, AT3G29680, AT3G43960, AT3G44050, AT3G44510, AT3G44590, AT3G44820, AT3G44850, AT3G44870, AT3G45050, AT3G45090, AT3G45410, AT3G45620, AT3G45700, AT3G46210, AT3G46270, AT3G46280,
AT3G46770, AT3G46810, AT3G46890, AT3G47020, AT3G47210, AT3G47836, AT3G48400, AT3G48440, AT3G48540, AT3G49410, AT3G49910, AT3G50190, AT3G50370, AT3G50682, AT3G51280, AT3G51470, AT3G51640, AT3G51650, AT3G51990, AT3G52302, AT3G52630, AT3G52870, AT3G52905, AT3G53010, AT3G53650,
AT3G54750, AT3G55690, AT3G55960, AT3G56290, AT3G56870, AT3G56920, AT3G57420, AT3G57570, AT3G58180, AT3G58470, AT3G58540, AT3G58610, AT3G58700, AT3G59130, AT3G59190, AT3G59780, AT3G59830, AT3G60050, AT3G60060, AT3G61010, AT3G61410, AT3G61520, AT3G62220, AT3G62280, AT3G62810,
AT3G63270, AT4G00090, AT4G00290, AT4G00840, AT4G00895, AT4G00975, AT4G01740, AT4G01897, AT4G02800, AT4G03100, AT4G04480, AT4G04670, AT4G04940, AT4G08960, AT4G09060, AT4G09130, AT4G09580, AT4G10720, AT4G10950, AT4G11350, AT4G11990, AT4G12735, AT4G13710, AT4G14000, AT4G14230,
AT4G14310, AT4G14695, AT4G14980, AT4G15140, AT4G15240, AT4G15770, AT4G15810, AT4G15820, AT4G16050, AT4G17245, AT4G18205, AT4G18670, AT4G19010, AT4G19985, AT4G20340, AT4G20720, AT4G22280, AT4G24790, AT4G24830, AT4G26255, AT4G26480, AT4G26600, AT4G26770, AT4G27020, AT4G27270,
AT4G27880, AT4G28180, AT4G28260, AT4G28830, AT4G29000, AT4G29400, AT4G29570, AT4G29850, AT4G30010, AT4G30650, AT4G30680, AT4G31330, AT4G31360, AT4G31615, AT4G31810, AT4G32378, AT4G33355, AT4G33400, AT4G33467, AT4G33620, AT4G33730, AT4G35380, AT4G35540, AT4G35610, AT4G35725,
AT4G35730, AT4G35980, AT4G35985, AT4G36150, AT4G36580, AT4G36820, AT4G37130, AT4G38330, AT4G38540, AT4G39230, AT4G39530, AT4G39550, AT4G39570, AT4G39590, AT4G39600, AT4G40080, AT5G01030, AT5G01420, AT5G01910, AT5G01950, AT5G02530, AT5G02570, AT5G02830, AT5G03350, AT5G03450,
AT5G03970, AT5G05010, AT5G05200, AT5G05310, AT5G05320, AT5G05370, AT5G05435, AT5G05480, AT5G05510, AT5G06220, AT5G06350, AT5G06660, AT5G06810, AT5G06865, AT5G07090, AT5G07590, AT5G07860, AT5G08390, AT5G08460, AT5G08510, AT5G08580, AT5G09445, AT5G10310, AT5G10620, AT5G10740,
AT5G10745, AT5G10820, AT5G10880, AT5G11330, AT5G11810, AT5G12010, AT5G12150, AT5G13260, AT5G13780, AT5G13890, AT5G14880, AT5G15500, AT5G15790, AT5G15802, AT5G15810, AT5G16250, AT5G17070, AT5G17160, AT5G18030, AT5G18780, AT5G18840, AT5G18950, AT5G19050, AT5G19875, AT5G20670,
AT5G22340, AT5G22460, AT5G22608, AT5G22730, AT5G23340, AT5G23700, AT5G23820, AT5G23830, AT5G24040, AT5G24155, AT5G24313, AT5G25265, AT5G25790, AT5G27020, AT5G27890, AT5G27980, AT5G28040, AT5G28350, AT5G28740, AT5G33300, AT5G35995, AT5G36002, AT5G36160, AT5G36230, AT5G37980,
AT5G38040, AT5G38240, AT5G38300, AT5G38550, AT5G38700, AT5G38940, AT5G39020, AT5G39030, AT5G39240, AT5G39580, AT5G39670, AT5G40190, AT5G40400, AT5G40510, AT5G40880, AT5G41170, AT5G41270, AT5G41640, AT5G41650, AT5G41770, AT5G42610, AT5G43100, AT5G43140, AT5G44320, AT5G44390,
AT5G45020, AT5G45440, AT5G45720, AT5G45730, AT5G46150, AT5G46420, AT5G46810, AT5G47030, AT5G48205, AT5G48290, AT5G48560, AT5G48657, AT5G49152, AT5G49640, AT5G50890, AT5G51140, AT5G51160, AT5G51190, AT5G51370, AT5G51770, AT5G51780, AT5G51790, AT5G52180, AT5G52930, AT5G53270,
AT5G53850, AT5G54030, AT5G54050, AT5G54970, AT5G55350, AT5G56140, AT5G56770, AT5G57120, AT5G57760, AT5G57770, AT5G58480, AT5G58790, AT5G59400, AT5G59660, AT5G60030, AT5G60142, AT5G60150, AT5G60250, AT5G60290, AT5G60460, AT5G60610, AT5G61830, AT5G61940, AT5G61950, AT5G62660,
AT5G62820, AT5G62865, AT5G63020, AT5G63380, AT5G63480, AT5G63700, AT5G63960, AT5G64090, AT5G64420, AT5G64600, AT5G65490, AT5G66005, AT5G66090, ATERDJ2B, ATGP4, ATLIG4, ATWHY2, ATX2, AUG1, BAM5, BARD1, BAT1, BGLU9, bHLH071, BIL4,
BNQ2, BON2, BOU, BPG2, BZIP24, BZIP34, bZIP43, BZO2H1, C4H, CAB1, CDC2, CDC25, CDF1, CDT1B, CHR1, CHR18, CINV1, CIP4.1, CKS2, CMT2, CNGC10, CNGC12, CNX3, COG0212, COP13,
COS1, CP12-2, CPA, CPN60B, CPSF73-I, CRB, CRCK3, CRK, CRK11, CRK25, CRK29, CRR21, CSR1, CUL3B, cwINV6, CXIP1, CYP705A19, CYP705A20, CYP705A8, CYP706A7, CYP707A1, CYP71A14, CYP71B19, CYP72A11, CYP72A8,
CYP79B2, CYP81D3, CYP81F3, DAF1, DAZ3, DEG14, DEX1, DFB, DFC, DG1, DGL1, DIC2, DiT1, DJ1B, DL1C, DMC1, DPB2, DREB1A, DREB2C, DUF6, EDA30, EDE1, EGY3, EIF3E, emb1187,
EMB1303, EMB1467, EMB175, EMB1968, emb1974, emb2004, EMB2083, EMB2107, emb2171, EMB2296, EMB2453, emb2737, emb2738, EMB2761, EMB2766, EMB2795, EMB3012, EMB3123, EMP1, ENA, ERA1, ERO2, ESB1, ETP1, EXLA1,
EXO70H4, EXPA13, EXPA17, EXPA20, FAD5, FAMT, FAS1, FHIT, FRS12, FRS5, FRU, FTSH11, FTSH12, FUC95A, FUS5, FUS9, GA20OX5, GAPCP-2, GATB, GATL6, GDCH, GEX2, GH3.3, GH9B6, GH9B7,
GL2, GLP10, GPAT8, GPX4, GRF7, GRI, GRP3S, GRX480, GSTU24, GSTU3, GSTU9, GTB1, HAP2, HCC1, HEME2, HEN1, HEXO1, HMGB6, HPR3, HR3, HSFB3, HSP17.4, HSP70T-2, HSP81-2, HYR1,
IAA19, IAMT1, ICL, ICU2, IDL4, IGPD, ILL6, IMP4, IMPA-6, IMPA-9, INO80, IQD23, iqd8, KCS5, KINESIN-12B, LARP1b, LCL1, LHB1B2, LHY, LIL3:1, LIP1, LOX3, LOX6, LPA3, LpxB,
LRS1, LSF1, LSU2, LTA3, LTPG1, LWD2, MAP2A, MAP70-4, MAT3, MBF1C, MCM3, MCM8, MEE39, MFDX1, MIPS2, MIR156c, MKS1, MLP329, MPK16, MPS1, MRL1, MSRB7, MT1B, MYB33, MYB37,
NdhU, NDPK2, NEK4, NF-YA10, NF-YB11, NFD2, NFXL2, NHL8, NHX6, NOXY2, NP3, NRAMP5, NS1, NSL1, NUFIP, NUP1, OBE1, OCP3, OPCL1, ORC1B, ORP1C, OTP82, PAB1, PAD1, PAD2,
PAP18, PAP29, PBB2, PCN, PCS1, PDC2, PDCB5, PDE329, PDE338, PDIL1-3, PES1, PGLP2, PGP1, PIFI, PLMT, PLR1, PMI1, PnsL4, POR C, PP2-B10, PP2-B5, PPD1, PRA1.H, PRF5, PrfB3,
PRMT3, PSAD-1, PSAD-2, PSAT1, PSBP-1, PTAC17, PTAC3, PTAC7, PTL, PUB14, PUR4, PUT4, PUX2, QSOX2, QUA3, RAB28, RABH1a, RAD5, RALFL31, RD20, RDR6, RECA2, RECQ4B, RECQI1, RGXT2,
RH36, RHD1, RHON1, RIN1, RLP29, RLP51, RPB5E, RPI2, RPL12-C, RPL18AA, RSW10, SAP130a, SARD1, SAUR20, SAUR9, SCAB1, SCN1, SCRL4, SDE5, SDH4, SDP1-LIKE, SEC3A, SEF, SEX4, SHM1,
SHM2, SHV2, SPHK2, SPPL1, SQN, SQP2, SS4, SSL3, SSL4, ST2A, ST4C, STT3A, STT3B, STV1, SULA, SWAP70, SWI3C, SWN, SYP21, SYP73, TAF4, TAF6B, TAFII15, TCP10, TEX1,
Tic20-II, Tic20-IV, TIC40, TIFY8, TIM, TIM10, TIM23-1, TIM8, TLP8, TOM2B, TOM7-2, TOP3A, TRM34, TRP1, TTL, TTL3, U1.5, U2B'', U3D, UAP56a, UAP56b, UBQ5, UBQ6, UGT75B2, UMAMIT20,
VAMP712, VAP27-2, VCS, VP2, VPS24.2, VPS9A, VTC4, WIN1, WRKY19, WRKY40, WRKY67, XTH14, XTH17, XTH32, XTH4, YUC2, ZEU1, ZF3, ZFP10, ZIP11
